Carbohydrate-active enzymes of one genome, by CAZy family (locus or protein name [GenBank protein]).
Glycoside Hydrolases (GH) in 15 proteins; GlycosylTransferases (GT) in 27 proteins; Carbohydrate Esterases (CE) in 1 proteins; Carbohydrate-Binding Modules (CBM) in 1 proteins

GH13
  AB9L12_06160 (fragment) [YBU72098.1]
GH23
  AB9L12_04380 [YBU71778.1]
  AB9L12_01595 [YBU71261.1]
  AB9L12_02770 [YBU72248.1]
GH23+CBM50+CBM50+CBM50
  AB9L12_10735 [YBU70483.1]
GH57
  AB9L12_04000 [YBU71706.1]
GH102
  AB9L12_00025 [YBU70976.1]
GH103
  AB9L12_11000 [YBU70531.1]
GH108
  AB9L12_02865 [YBU71494.1]
  AB9L12_05065 [YBU71901.1]
  AB9L12_06545 [YBU72174.1]
  AB9L12_03115 [YBU71540.1]
  AB9L12_06830 [YBU72227.1]
GH133
  AB9L12_03990 [YBU71704.1]
GHnc
  AB9L12_12520 [YBU70815.1]
GT1
  AB9L12_06010 [YBU72075.1]
GT2
  AB9L12_06080 (fragment) [YBU72087.1]
  AB9L12_11115 [YBU70553.1]
  AB9L12_01135 [YBU71173.1]
  AB9L12_06030 [YBU72078.1]
  AB9L12_08360 [YBU70044.1]
  AB9L12_06085 (fragment) [YBU72088.1]
  AB9L12_11105 (fragment) [YBU70551.1]
  AB9L12_11110 [YBU70552.1]
  AB9L12_09090 [YBU70179.1]
GT3+GT35
  AB9L12_04005 (GlgP) [YBU71707.1]
GT4
  AB9L12_04035 [YBU71713.1]
  AB9L12_00220 [YBU71014.1]
  AB9L12_03995 [YBU71705.1]
  AB9L12_07865 [YBU69950.1]
  AB9L12_09050 [YBU70172.1]
  AB9L12_04015 [YBU71709.1]
  AB9L12_12780 [YBU70863.1]
GT9
  AB9L12_10325 [YBU70404.1]
GT21
  AB9L12_04025 [YBU71711.1]
GT28
  AB9L12_00460 (MurG) [YBU71058.1]
GT51
  AB9L12_07070 [YBU69798.1]
GT66
  AB9L12_06215 [YBU72109.1]
GT119
  AB9L12_00455 (FtsW) [YBU71057.1]
  AB9L12_07420 (RodA) [YBU69865.1]
GTnc
  AB9L12_11090 [YBU70548.1]
CE4
  AB9L12_08890 [YBU70146.1]

This is Desulfovibrio piger FI11455.